MapMan bin: RNA biosynthesis > organelle machinery > RNA polymerase activities > plastid-encoded RNA polymerase (PEP) complex > essential co-factor components > component PAP8/TAC6
Species: Gossypium hirsutum
Database: MapMan bin assignment (PLAZA 5.0)
Identifier: 15.6.1.2.2.8
Parent bin: RNA biosynthesis > organelle machinery > RNA polymerase activities > plastid-encoded RNA polymerase (PEP) complex > essential co-factor components

Genes assigned to this bin (2):
- Gohir.A02G071000
- Gohir.D02G078200
